Menaquinone biosynthesis in Billgrantia gudaonensis

Class: Quinol/quinone metabolism. Proteins placed by automatic annotation (unreviewed entries).

Sub-pathway: menaquinol from 1,4-dihydroxy-2-naphthoate
Step 2 of 2: demethylmenaquinone methyltransferase (EC 2.1.1.163); 2-methoxy-6-polyprenyl-1,4-benzoquinol methylase (EC 2.1.1.201). Genes: ubiE (SAMN04487954_103258, A0A1G8RLZ4)
  a 2-demethylmenaquinol + S-adenosyl-L-methionine = a menaquinol + S-adenosyl-L-homocysteine + H(+) [RHEA:42640]
  a 2-methoxy-6-(all-trans-polyprenyl)benzene-1,4-diol + S-adenosyl-L-methionine = a 5-methoxy-2-methyl-3-(all-trans-polyprenyl)benzene-1,4-diol + S-adenosyl-L-homocysteine + H(+) [RHEA:28286]

Not placed at a step:
Other members. Genes: SAMN04487954_12241 (A0A1G9DNZ2)
